Pathway: Pentose and glucuronate interconversions - Levilactobacillus acidifarinae DSM 19394
KEGG pathway lacd00040
Organism: Levilactobacillus acidifarinae DSM 19394
The steps and any description are KEGG's general ones. This genome's genes are matched to them by orthology.
Only part of this genome's gene assignments is listed here.
Class: Metabolism > Carbohydrate metabolism

[Reactions]
  D-Xylulose <=> D-Xylulose 5-phosphate. ATP + D-Xylulose <=> ADP + D-Xylulose 5-phosphate (R01639, EC 2.7.1.17). Catalysed by xylulokinase: xylB (JCM15949_23670).
